Phenylalanine biosynthesis I

Organism: Oryza punctata
Source: Plant Reactome R-OPU-1119389; GO: obsolete L-phenylalanine biosynthetic process from chorismate via phenylpyruvate (GO:0033585)

Inferred computationally, by protein orthology, from the curated rice pathway; names of forms and residue numbers follow that pathway's proteins.

Parent pathway: Amino acid biosynthesis

Steps in order:

Step 1: chorismate mutase
Inputs: CRSM [plastid stroma]
Outputs: prephenate [cytosol]
Enzyme or catalyst: chorismate mutase [cytosol], chorismate mutase activity (EC 5.4.99.5)
Where:
  CRSM = chorismic acid
  prephenate = prephenic acid
  chorismate mutase = any of OPUNC02G05380, OPUNC01G31040, OPUNC12G15250, OPUNC08G14250
Leads to: step 2

Step 2: prephenate dehydratase
Inputs: prephenate
Outputs: phenylpyruvate + H2O + CO2
Compartment: cytosol
Enzyme or catalyst: prephenate dehydratase, prephenate dehydratase activity (EC 4.2.1.51)
Where:
  phenylpyruvate = keto-phenylpyruvic acid
  prephenate dehydratase = any of OPUNC07G14750, OPUNC09G18260, OPUNC10G14710, OPUNC07G25770, OPUNC03G12730, OPUNC04G09590
Leads to: step 3

Step 3: aromatic amino acid transferase
Inputs: phenylpyruvate + L-Glu
Outputs: L-Phe + 2OG
Compartment: cytosol
Enzyme or catalyst: aminotransferase / tyrosine aminotransferase, aromatic-amino-acid:2-oxoglutarate transaminase activity (EC 2.6.1.57)
Where:
  L-Glu = L-glutamate(1-)
  L-Phe = L-phenylalanine zwitterion
  2OG = 2-oxoglutarate(2-)
  aminotransferase / tyrosine aminotransferase = any of OPUNC02G11930, OPUNC06G13160, OPUNC11G17690
Leads on, in another pathway, to: Conversion of cytosolic phenylpyruvate into phenylacetaldehyde (in Phenylalanine degradation III); Phenylalanine ammonia-lyase (in Phenylpropanoid biosynthesis, initial reactions)

Members (13): OPUNC01G31040, OPUNC02G05380, OPUNC02G11930, OPUNC03G12730, OPUNC04G09590, OPUNC06G13160, OPUNC07G14750, OPUNC07G25770, OPUNC08G14250, OPUNC09G18260, OPUNC10G14710, OPUNC11G17690, OPUNC12G15250